Exchange/demand reaction in Cloacibacterium normanense DSM 15886
Subsystem of AGORA2 Cloacibacterium normanense DSM 15886, a genome-scale metabolic model of Cloacibacterium normanense DSM 15886, version 2.01. It holds 64 reactions and 98 genes.

reaction | equation | compartment | EC | gene rule | PMID
DM_atp_c_: Demand for ATP, Cytosolic | ATP + H2O → ADP + H+ + phosphate | cytosol | - | - | -
dreplication: DNA replication | → DNA replication | cytosol | - | unknown genes and BLT24_RS09970 and BLT24_RS11040 and BLT24_RS05525 and BLT24_RS00050 and unknown genes and BLT24_RS00830 and BLT24_RS00600 and BLT24_RS08570 and BLT24_RS07365 and (BLT24_RS08925 or BLT24_RS01795) and unknown gene and BLT24_RS00040 and BLT24_RS01295 and BLT24_RS00950 and BLT24_RS01010 and unknown gene and BLT24_RS03450 and BLT24_RS00155 and BLT24_RS07180 | -
pbiosynthesis: Protein biosynthesis | → Protein biosynthesis | cytosol | - | BLT24_RS02300 and BLT24_RS09265 and BLT24_RS07085 and BLT24_RS09340 and BLT24_RS01235 and unknown gene and BLT24_RS09535 and BLT24_RS12340 and BLT24_RS09545 and BLT24_RS09615 and BLT24_RS04185 and BLT24_RS07940 and BLT24_RS09575 and BLT24_RS04420 and BLT24_RS05095 and BLT24_RS07075 and BLT24_RS09135 and BLT24_RS05110 and BLT24_RS09505 and BLT24_RS09600 and BLT24_RS05100 and BLT24_RS09300 and BLT24_RS09515 and BLT24_RS07030 and BLT24_RS11570 and BLT24_RS11575 and BLT24_RS09650 and unknown gene and BLT24_RS04180 and unknown gene and BLT24_RS01240 and BLT24_RS09595 and BLT24_RS05220 and BLT24_RS01890 and BLT24_RS09520 and BLT24_RS11620 and BLT24_RS07870 and BLT24_RS00190 and BLT24_RS09625 and BLT24_RS07865 and BLT24_RS09510 and BLT24_RS09565 and BLT24_RS09580 and BLT24_RS09560 and BLT24_RS07875 and BLT24_RS09610 and BLT24_RS09630 and BLT24_RS00840 and BLT24_RS09540 and BLT24_RS09550 and BLT24_RS09585 and BLT24_RS01280 and BLT24_RS01230 and BLT24_RS10485 and BLT24_RS09180 and BLT24_RS04625 and BLT24_RS09660 and BLT24_RS09665 and BLT24_RS09555 and BLT24_RS09590 and BLT24_RS03705 and BLT24_RS09605 and BLT24_RS02455 and BLT24_RS09775 and BLT24_RS03470 and BLT24_RS09345 and unknown gene and BLT24_RS03505 and BLT24_RS07370 and BLT24_RS01955 and BLT24_RS09495 and BLT24_RS11005 and BLT24_RS09570 and unknown gene and BLT24_RS09350 and unknown gene and BLT24_RS09620 | -
rtranscription: RNA transcription | → RNA transcription | cytosol | - | unknown genes and BLT24_RS05995 and BLT24_RS07615 and BLT24_RS10375 and unknown gene and BLT24_RS12500 and BLT24_RS03055 and BLT24_RS07860 and BLT24_RS09500 and BLT24_RS03925 and BLT24_RS07855 and BLT24_RS02435 | -
Boundary reactions, cytosol, leaves the system: 4-Hydroxy-benzyl alcohol.
Boundary reactions, extracellular space, both ways: 1,2-Diacyl-sn-glycerol (dioctadecanoyl, n-C18:0); meso-2,6-Diaminoheptanedioate; 2-Hydroxyphenylacetate; Acetate; Adenosine; calcium(2+); Cadmium; L-cysteinylglycine; Chloride; Carbon dioxide; Co2+; Cu2+; Cytidine; 2-deoxyadenosine; Deoxycytidine; Deoxyguanosine; Deoxyinosine; Deoxyuridine; Fe2+; Fe3+; Formate; glycolaldehyde; L-glutamate; Glycerol; Guanosine; proton; Water; Hg2+; Indole; Inosine; potassium; L-leucine; D-Mannose; magnesium; Mn2+; Menaquinone 7; Sodium; Ammonium; NMN; O2; Ornithine; oxalate(2-); Lead; Protoheme; hydrogenphosphate; Diphosphate; Putrescine; L-serine; Siroheme; sulfate; Spermidine; Succinate; Thiamin; Thymidine; thiosulfate(2-); Uridine; Zinc.
Boundary reactions, cytosol, both ways: Produced biomass; Peptidoglycan polymer (n-1 subunits).

Genes: BLT24_RS09970, BLT24_RS11040, BLT24_RS05525, BLT24_RS00050, BLT24_RS00830, BLT24_RS00600, BLT24_RS08570, BLT24_RS07365, BLT24_RS08925, BLT24_RS01795, BLT24_RS00040, BLT24_RS01295, BLT24_RS00950, BLT24_RS01010, BLT24_RS03450, BLT24_RS00155, BLT24_RS07180, BLT24_RS02300, BLT24_RS09265, BLT24_RS07085, BLT24_RS09340, BLT24_RS01235, BLT24_RS09535, BLT24_RS12340, BLT24_RS09545, BLT24_RS09615, BLT24_RS04185, BLT24_RS07940, BLT24_RS09575, BLT24_RS04420, BLT24_RS05095, BLT24_RS07075, BLT24_RS09135, BLT24_RS05110, BLT24_RS09505, BLT24_RS09600, BLT24_RS05100, BLT24_RS09300, BLT24_RS09515, BLT24_RS07030, BLT24_RS11570, BLT24_RS11575, BLT24_RS09650, BLT24_RS04180, BLT24_RS01240, BLT24_RS09595, BLT24_RS05220, BLT24_RS01890, BLT24_RS09520, BLT24_RS11620, BLT24_RS07870, BLT24_RS00190, BLT24_RS09625, BLT24_RS07865, BLT24_RS09510, BLT24_RS09565, BLT24_RS09580, BLT24_RS09560, BLT24_RS07875, BLT24_RS09610, BLT24_RS09630, BLT24_RS00840, BLT24_RS09540, BLT24_RS09550, BLT24_RS09585, BLT24_RS01280, BLT24_RS01230, BLT24_RS10485, BLT24_RS09180, BLT24_RS04625, BLT24_RS09660, BLT24_RS09665, BLT24_RS09555, BLT24_RS09590, BLT24_RS03705, BLT24_RS09605, BLT24_RS02455, BLT24_RS09775, BLT24_RS03470, BLT24_RS09345, BLT24_RS03505, BLT24_RS07370, BLT24_RS01955, BLT24_RS09495, BLT24_RS11005, BLT24_RS09570, BLT24_RS09350, BLT24_RS09620, BLT24_RS05995, BLT24_RS07615, BLT24_RS10375, BLT24_RS12500, BLT24_RS03055, BLT24_RS07860, BLT24_RS09500, BLT24_RS03925, BLT24_RS07855, BLT24_RS02435